One subsystem of KBase model GCF_000146065.2, a genome-scale metabolic model of Candidatus Cloacimonas acidaminivorans str. Evry: 50 reactions and 36 genes.
The model file names no subsystems; reactions are grouped by the subsystem or pathway that their identifiers have in BiGG, VMH, KEGG or MetaCyc, so a group may be only a fragment of its pathway.

1. ATP:AMP phosphotransferase, EC 2.7.4.3
   ATP + AMP + H+ <-> 2 ADP  (cytosol)
   Genes: CLOAM_RS06890

2. 1-(5-Phospho-D-ribosyl)-5-amino-4-imidazolecarboxylate carboxy-lyase, EC 4.1.1.21
   H+ + 5'-Phosphoribosyl-4-carboxy-5-aminoimidazole -> CO2 + AIR  (cytosol)
   Genes: CLOAM_RS01635 or CLOAM_RS01635

3. 2-(Formamido)-N1-(5-phosphoribosyl)acetamidine cyclo-ligase (ADP-forming), EC 6.3.3.1
   ATP + 5'-Phosphoribosylformylglycinamidine <-> ADP + Phosphate + H+ + AIR  (cytosol)
   Genes: CLOAM_RS02905

4. 2'-Deoxyguanosine 5'-monophosphate phosphohydrolase, EC 3.1.3.5
   H2O + dGMP -> Phosphate + Deoxyguanosine  (cytosol)
   Genes: CLOAM_RS02500 and CLOAM_RS08470

5. dGTP triphosphohydrolase, EC 3.1.5.1
   H2O + dGTP <-> Deoxyguanosine + Triphosphate  (cytosol)
   Genes: CLOAM_RS07615

6. Deoxyguanosine:orthophosphate ribosyltransferase, EC 2.4.2.1, 2.4.2.4
   Phosphate + Deoxyguanosine <-> Guanine + deoxyribose-1-phosphate  (cytosol)
   Genes: CLOAM_RS01925

7. guanosine:phosphate alpha-D-ribosyltransferase, EC 2.4.2.1, 2.4.2.15
   Phosphate + Guanosine <-> Guanine + Ribose 1-phosphate  (cytosol)
   Genes: CLOAM_RS01925

8. GMP:diphosphate 5-phospho-alpha-D-ribosyltransferase, EC 2.4.2.22, 2.4.2.7, 2.4.2.8
   PRPP + Guanine -> PPi + H+ + GMP  (cytosol)
   Genes: CLOAM_RS03980

9. Guanosine 5'-monophosphate phosphohydrolase, EC 3.1.3.5
   H2O + GMP -> Phosphate + Guanosine  (cytosol)
   Genes: CLOAM_RS02500 and CLOAM_RS08470

10. ATP:GMP phosphotransferase, EC 2.7.4.8
   ATP + H+ + GMP <-> ADP + GDP  (cytosol)
   Genes: CLOAM_RS01380

11. Guanine aminohydrolase, EC 3.5.4.3
   H2O + H+ + Guanine -> NH3 + XAN  (cytosol)
   Genes: CLOAM_RS02085

12. hypoxanthine:NAD+ oxidoreductase, EC 1.17.1.4
   H2O + NAD + HYXN <-> NADH + H+ + XAN  (cytosol)
   Genes: (CLOAM_RS07485 and CLOAM_RS08390 and CLOAM_RS03415) or CLOAM_RS08385 or (CLOAM_RS08385 and CLOAM_RS07490 and CLOAM_RS03420)

13. xanthine:NAD+ oxidoreductase, EC 1.1.1.204, 1.17.1.4
   H2O + NAD + XAN -> NADH + H+ + Urate  (cytosol)
   Genes: CLOAM_RS03415 and CLOAM_RS08385 and CLOAM_RS07485 and CLOAM_RS08390 and CLOAM_RS07490 and CLOAM_RS03420

14. XMP:pyrophosphate phosphoribosyltransferase, EC 2.4.2.22, 2.4.2.8
   PRPP + XAN -> PPi + H+ + XMP  (cytosol)
   Genes: CLOAM_RS03980

15. Xanthosine-5'-phosphate:L-glutamine amido-ligase (AMP-forming), EC 6.3.5.2
   H2O + ATP + L-Glutamine + XMP -> PPi + AMP + L-Glutamate + 3 H+ + GMP  (cytosol)
   Genes: CLOAM_RS04260

16. Xanthosine 5'-phosphate phosphohydrolase, EC 3.1.3.5
   H2O + XMP -> Phosphate + Xanthosine  (cytosol)
   Genes: CLOAM_RS02500 and CLOAM_RS08470

17. Xanthosine:orthophosphate ribosyltransferase, EC 2.4.2.-, 2.4.2.1
   Phosphate + Xanthosine <-> XAN + Ribose 1-phosphate  (cytosol)
   Genes: CLOAM_RS01925

18. inosine:phosphate alpha-D-ribosyltransferase, EC 2.4.2.1, 2.4.2.15
   Phosphate + Inosine <-> HYXN + Ribose 1-phosphate  (cytosol)
   Genes: CLOAM_RS01925

19. IMP:diphosphate phospho-D-ribosyltransferase, EC 2.4.2.8
   PRPP + HYXN -> PPi + H+ + IMP  (cytosol)
   Genes: CLOAM_RS03980

20. IMP:L-aspartate ligase (GDP-forming), EC 6.3.4.4
   GTP + L-Aspartate + IMP -> Phosphate + GDP + 2 H+ + Adenylosuccinate  (cytosol)
   Genes: CLOAM_RS08710

21. N6-(1,2-dicarboxyethyl)AMP AMP-lyase (fumarate-forming), EC 4.3.2.2
   Adenylosuccinate <-> AMP + Fumarate  (cytosol)
   Genes: CLOAM_RS00520

22. 1-(5'-Phosphoribosyl)-5-amino-4-(N-succinocarboxamide)-imidazole AMP-lyase, EC 4.3.2.2
   SAICAR <-> H+ + Fumarate + AICAR  (cytosol)
   Genes: CLOAM_RS00520

23. 10-Formyltetrahydrofolate:5'-phosphoribosyl-5-amino-4-imidazolecarboxamide formyltransferase, EC 2.1.2.3
   10-Formyltetrahydrofolate + AICAR <-> Tetrahydrofolate + FAICAR  (cytosol)
   Genes: CLOAM_RS08930

24. 10-Formyltetrahydrofolate:5'-phosphoribosylglycinamide formyltransferase, EC 2.1.2.2
   10-Formyltetrahydrofolate + GAR <-> H+ + Tetrahydrofolate + N-Formyl-GAR  (cytosol)
   Genes: CLOAM_RS07250

25. 5'-Phosphoribosylformylglycinamide:L-glutamine amido-ligase (ADP-forming), EC 6.3.5.3
   H2O + ATP + L-Glutamine + N-Formyl-GAR -> ADP + Phosphate + L-Glutamate + H+ + 5'-Phosphoribosylformylglycinamidine  (cytosol)
   Genes: CLOAM_RS02810 and CLOAM_RS02815 and CLOAM_RS04820

26. IMP 1,2-hydrolase (decyclizing), EC 2.1.2.3, 3.5.4.10
   H2O + IMP <-> FAICAR  (cytosol)
   Genes: CLOAM_RS08930

27. Inosine 5'-monophosphate phosphohydrolase, EC 3.1.3.5, 3.1.3.99
   H2O + IMP -> Phosphate + Inosine  (cytosol)
   Genes: CLOAM_RS02500 and CLOAM_RS08470

28. IMP:NAD+ oxidoreductase, EC 1.1.1.205
   H2O + NAD + IMP <-> NADH + H+ + XMP  (cytosol)
   Genes: CLOAM_RS07455

29. Deoxyinosine:orthophosphate ribosyltransferase, EC 2.4.2.1, 2.4.2.4
   Phosphate + Deoxyinosine <-> HYXN + deoxyribose-1-phosphate  (cytosol)
   Genes: CLOAM_RS01925

30. Deoxyadenosine:orthophosphate ribosyltransferase, EC 2.4.2.1
   Phosphate + Deoxyadenosine <-> Adenine + deoxyribose-1-phosphate  (cytosol)
   Genes: CLOAM_RS01925

31. Adenosine:phosphate alpha-D-ribosyltransferase, EC 2.4.2.1
   Phosphate + Adenosine <-> Adenine + Ribose 1-phosphate  (cytosol)
   Genes: CLOAM_RS01925

32. 2'-Deoxyguanosine 5'-triphosphate:oxydized-thioredoxin 2'-oxidoreductase, EC 1.17.4.2
   GTP + trdrd -> H2O + dGTP + trdox  (cytosol)
   Genes: CLOAM_RS05930

33. ATP:dGDP phosphotransferase, EC 2.7.4.6
   ATP + dGDP <-> ADP + dGTP  (cytosol)
   Genes: CLOAM_RS03935

34. rxn04457
   5-Hydroxy-2-oxo-4-ureido-2,5-dihydro-1H-imidazole-5-carboxylate -> CO2 + (R)-Allantoin  (cytosol)

35. 5-phosphoribosylamine:diphosphate phospho-alpha-D-ribosyltransferase (glutamate-amidating), EC 2.4.2.14
   H2O + L-Glutamine + PRPP -> PPi + L-Glutamate + H+ + 5-Phosphoribosylamine  (cytosol)
   Genes: CLOAM_RS01775

36. 5-Phospho-D-ribosylamine:glycine ligase (ADP-forming), EC 6.3.4.13
   ATP + Glycine + 5-Phosphoribosylamine -> ADP + Phosphate + H+ + GAR  (cytosol)
   Genes: CLOAM_RS02050

37. ATP:GDP phosphotransferase, EC 2.7.4.6
   ATP + GDP <-> ADP + GTP  (cytosol)
   Genes: CLOAM_RS03935

38. Adenosine 5'-monophosphate phosphohydrolase, EC 3.1.3.5
   H2O + AMP -> Phosphate + Adenosine  (cytosol)
   Genes: CLOAM_RS02500 and CLOAM_RS08470

39. Adenosine aminohydrolase, EC 3.5.4.4
   H2O + H+ + Adenosine -> NH3 + Inosine  (cytosol)
   Genes: CLOAM_RS08015 and CLOAM_RS04055

40. ATP:(d)GMP phosphotransferase, EC 2.7.4.12, 2.7.4.8
   ATP + H+ + dGMP <-> ADP + dGDP  (cytosol)
   Genes: CLOAM_RS01380

41. 1-(5-Phosphoribosyl)-5-amino-4-carboxyimidazole:L-aspartate ligase (ADP-forming), EC 6.3.2.6
   ATP + L-Aspartate + 5'-Phosphoribosyl-4-carboxy-5-aminoimidazole -> ADP + Phosphate + H+ + SAICAR  (cytosol)
   Genes: CLOAM_RS03630

42. ATP:IDP phosphotransferase, EC 2.7.4.6
   ATP + IDP <-> ADP + ITP  (cytosol)
   Genes: CLOAM_RS03935

43. ADPribose ribophosphohydrolase, EC 3.6.1.-, 3.6.1.13, 3.6.1.21
   H2O + ADPribose -> AMP + 2 H+ + ribose-5-phosphate  (cytosol)
   Genes: CLOAM_RS08775

44. ATP diphosphate-lyase (cyclizing; 3',5'-cyclic-AMP-forming), EC 4.6.1.1
   ATP -> PPi + H+ + cAMP  (cytosol)
   Genes: (CLOAM_RS06355 and CLOAM_RS05450) or (CLOAM_RS06355 and CLOAM_RS05450)

45. ATP:dAMP phosphotransferase, EC 2.7.4.11, 2.7.4.3
   ATP + H+ + dAMP <-> ADP + dADP  (cytosol)
   Genes: CLOAM_RS06890

46. ATP:dADP phosphotransferase, EC 2.7.4.6
   ATP + dADP <-> ADP + dATP  (cytosol)
   Genes: CLOAM_RS03935

47. 2'-Deoxyadenosine 5'-monophosphate phosphohydrolase, EC 3.1.3.5
   H2O + dAMP -> Phosphate + Deoxyadenosine  (cytosol)
   Genes: CLOAM_RS02500 and CLOAM_RS08470

48. Deoxyadenosine aminohydrolase, EC 3.5.4.4
   H2O + H+ + Deoxyadenosine -> NH3 + Deoxyinosine  (cytosol)
   Genes: CLOAM_RS08015 and CLOAM_RS04055

49. ATP:carbamate phosphotransferase, EC 2.7.2.2
   ATP + CO2 + NH3 <-> ADP + 2 H+ + Carbamoylphosphate  (cytosol)
   Genes: CLOAM_RS04205

50. 2'-Deoxyadenosine 5'-triphosphate:oxydized-thioredoxin 2'-oxidoreductase, EC 1.17.4.2
   ATP + trdrd -> H2O + dATP + trdox  (cytosol)
   Genes: CLOAM_RS05930

Genes: CLOAM_RS03980, CLOAM_RS01925, CLOAM_RS00520, CLOAM_RS07485, CLOAM_RS08390, CLOAM_RS03415, CLOAM_RS08385, CLOAM_RS07490, CLOAM_RS03420, CLOAM_RS06890, CLOAM_RS02500, CLOAM_RS08470, CLOAM_RS01635, CLOAM_RS04260, CLOAM_RS05930, CLOAM_RS01775, CLOAM_RS03935, CLOAM_RS08710, CLOAM_RS07615, CLOAM_RS01380, CLOAM_RS03630, CLOAM_RS08930, CLOAM_RS08775, CLOAM_RS02050, CLOAM_RS06355, CLOAM_RS05450, CLOAM_RS02905, CLOAM_RS07455, CLOAM_RS02810, CLOAM_RS02815, CLOAM_RS04820, CLOAM_RS04205, CLOAM_RS02085, CLOAM_RS07250, CLOAM_RS08015, CLOAM_RS04055

Subsystem: Purine metabolism